MapMan bin: Protein biosynthesis > translation initiation > Pre-Initiation Complex (PIC) module > eIF2 Met-tRNA binding factor activity > eIF2 Met-tRNA binding factor complex > component eIF2-gamma
Species: Carica papaya
Database: MapMan bin assignment (PLAZA 5.0)
Identifier: 17.4.1.2.1.3
Parent bin: Protein biosynthesis > translation initiation > Pre-Initiation Complex (PIC) module > eIF2 Met-tRNA binding factor activity > eIF2 Met-tRNA binding factor complex

Genes assigned to this bin (1):
- Cpa.g.sc16.190
